UMP biosynthesis via salvage pathway in Mycolicibacterium hodleri

Class: Pyrimidine metabolism. Proteins placed by automatic annotation (unreviewed entries).

Sub-pathway: UMP from uracil
Step 1 of 1: uracil phosphoribosyltransferase (EC 2.4.2.9). Genes: upp (EAH80_15185, A0A502E8B5), upp (EAH80_13910, A0A502EB84), upp (D8S82_29425, A0A544VSL9), upp (D8S82_18550, A0A544VYE6)
  UMP + diphosphate = 5-phospho-alpha-D-ribose 1-diphosphate + uracil [RHEA:13017]
